Tetrahydrofolate interconversion in Teichococcus oryzae

Class: One-carbon metabolism. Proteins placed by automatic annotation (unreviewed entries).

Member: glycine hydroxymethyltransferase (EC 2.1.2.1); D-alanine 2-hydroxymethyltransferase (EC 2.1.2.7). Genes: glyA (F0Q34_13250, A0A5B2TDW0)
  (6R)-5,10-methylene-5,6,7,8-tetrahydrofolate + glycine + H2O = (6S)-5,6,7,8-tetrahydrofolate + L-serine [RHEA:15481]
  (6R)-5,10-methylene-5,6,7,8-tetrahydrofolate + D-alanine + H2O = 2-methylserine + (6S)-5,6,7,8-tetrahydrofolate [RHEA:10064]
Member: methylenetetrahydrofolate reductase (NADH) (EC 1.5.1.54); methylenetetrahydrofolate reductase [NAD(P)H] (EC 1.5.1.20). Genes: metF (F0Q34_03190, A0A5B2TJM5)
  (6S)-5-methyl-5,6,7,8-tetrahydrofolate + NAD(+) = (6R)-5,10-methylene-5,6,7,8-tetrahydrofolate + NADH + H(+) [RHEA:19821]
Member: formate--tetrahydrofolate ligase (EC 6.3.4.3). Genes: fhs (F0Q34_10800, A0A5B2TG20)
  (6S)-5,6,7,8-tetrahydrofolate + formate + ATP = (6R)-10-formyltetrahydrofolate + ADP + phosphate [RHEA:20221]
Member: methylenetetrahydrofolate dehydrogenase (NADP(+)) (EC 1.5.1.5); methenyltetrahydrofolate cyclohydrolase (EC 3.5.4.9). Genes: folD (F0Q34_06405, A0A5B2TGR9)
  (6R)-5,10-methylene-5,6,7,8-tetrahydrofolate + NADP(+) = (6R)-5,10-methenyltetrahydrofolate + NADPH [RHEA:22812]
  (6R)-5,10-methenyltetrahydrofolate + H2O = (6R)-10-formyltetrahydrofolate + H(+) [RHEA:23700]
